Predicted complex EXOC1-EXOC2-EXOC3-EXOC4 and others
Organism: Homo sapiens
Complex Portal accession: CPX-23163

Components:
EXOC5 (Exocyst complex component 5, UniProt O00471)
KRT86 (Keratin, type II cuticular Hb6, UniProt O43790)
EXOC3 (Exocyst complex component 3, UniProt O60645)
IL1R2 (Interleukin-1 receptor type 2, UniProt P27930)
KRT81 (Keratin, type II cuticular Hb1, UniProt Q14533)
PRR30 (Proline-rich protein 30, UniProt Q53SZ7)
EXOC8 (Exocyst complex component 8, UniProt Q8IYI6)
EXOC6 (Exocyst complex component 6, UniProt Q8TAG9)
EXOC4 (Exocyst complex component 4, UniProt Q96A65)
EXOC2 (Exocyst complex component 2, UniProt Q96KP1)
NCKAP5L (Nck-associated protein 5-like, UniProt Q9HCH0)
EXOC1 (Exocyst complex component 1, UniProt Q9NV70)
EXOC7 (Exocyst complex component 7, UniProt Q9UPT5)
EXOC6B (Exocyst complex component 6B, UniProt Q9Y2D4)

hu.MAP: huMAP3_12587.1
Evidence: machine learning method evidence used in automatic assertion (ECO:0008004)